Organism: Zea mays Oh7B
Source: MaizeGDB_E2P2_Oh7B E2P2 pathway table (computationally predicted pathway/genome database)

Reactions in order:
1. ethanol + NAD+ <=> acetaldehyde + NADH + H+ (EC 1.1.1.1)
   enzyme: alcohol dehydrogenase, encoded by Zm00038ab007200, Zm00038ab007210, Zm00038ab027830, Zm00038ab027840, Zm00038ab027850, Zm00038ab058080, Zm00038ab171360, Zm00038ab188220, Zm00038ab263880
2. acetaldehyde + H2O + NAD+ => acetate + NADH + 2 H+ (EC 1.2.1.3)
   enzyme: aldehyde dehydrogenase (NAD(+)), encoded by Zm00038ab192810, Zm00038ab338920, Zm00038ab396260
3. coenzyme A + acetate + ATP <=> acetyl-CoA + diphosphate + AMP (EC 6.2.1.1)
   enzyme: acetate--CoA ligase, encoded by Zm00038ab015070, Zm00038ab063210, Zm00038ab086190, Zm00038ab173220, Zm00038ab181220, Zm00038ab247340, Zm00038ab318940, Zm00038ab413100

Genes (20): Zm00038ab007200, Zm00038ab007210, Zm00038ab027830, Zm00038ab027840, Zm00038ab027850, Zm00038ab058080, Zm00038ab171360, Zm00038ab188220, Zm00038ab263880, Zm00038ab192810, Zm00038ab338920, Zm00038ab396260, Zm00038ab015070, Zm00038ab063210, Zm00038ab086190, Zm00038ab173220, Zm00038ab181220, Zm00038ab247340, Zm00038ab318940, Zm00038ab413100

This is the pathway ethanol degradation II

Identifier: PWY66-21
Pathway class: Ethanol Degradation
Evidence in the reference record: computational

Summary (from the reference record of this pathway):
Trees, unlike herbaceous and lower plants, seem to have constitutively high levels of alcohol dehydrogenase activity in their leaves. Ethanol, the substrate for this enzyme, has been detected in the xylem sap of poplar [PMID 16666209], and ethanol levels in the transpiration stream may rise after fermentation occurs in flooded roots. Trees may use alcohol dehydrogenase-dependent oxidative ethanol degradation to recover the carbon and energy that are invested in ethanol production [PMID 12231807]. There is good evidence for the existence of this pathway in poplar. First of all, when radiolabeled ethanol is applied to exised leaves, labeled acetate is produced [PMID 12231807]. This could be achieved using alcohol dehydrogenase (depicted in this pathway) or catalase as shown in ethanol degradation IV. Alcohol dehydrogenase activity can be detected in poplar leaves, stems, and roots [PMID 16665586, 16666209], indicating that this version of the pathway is likely to exist. In humans, this ethanol degradation pathway begins with conversion of ethanol to acetaldehyde by cytosolic alcohol dehydrogenase. The resulting acetaldehyde passes into the mitochondrial compartment where it is converted to acetate (by mitochondrial aldehyde dehydrogenase).. Plants have both cytosolic and mitochondrial aldehyde dehydrogenases [PMID 16656475] and it is not clear what subcellular movements of intermediate compounds occur in poplar. Experimental support for the last step in this pathway has also been obtained. Labeled TCA cycle intermediates can be identified during ethanol feeding experiments, which is consistent with the labeled acetate being converted to acetyl-CoA and then fed into primary metabolism [PMID 12231807]. Four distinct human ethanol degradation pathways have been described - three oxidative pathways and one nonoxidative pathway (see MetaCyc). The exact set of ethanol degradation mechanisms present in poplar trees have not yet been determined.
